KBase model GCF_000017845.1: Terpenoid backbone biosynthesis
Organism: Crocosphaera subtropica ATCC 51142
13 reactions and 11 genes.
The model file names no subsystems; reactions are grouped by the subsystem or pathway that their identifiers have in BiGG, VMH, KEGG or MetaCyc, so a group may be only a fragment of its pathway.

1. dimethyallyl diphosphate:NADP+ oxidoreductase (rxn04996_c0), EC 1.17.1.2
   NADPH + H+ + 1-Hydroxy-2-methyl-2-butenyl 4-diphosphate => H2O + NADP + DMAPP  (cytosol)
   Genes: CCE_RS05265
   KEGG R07219

2. Isopentenyl-diphosphate delta3-delta2-isomerase (rxn00830_c0), EC 5.3.3.2
   Isopentenyldiphosphate <=> DMAPP  (cytosol)
   Genes: CCE_RS03550 or CCE_RS05700
   KEGG R01123

3. Dimethylallyl-diphosphate:isopentenyl-diphosphate (rxn01213_c0), EC 2.5.1.1
   Isopentenyldiphosphate + DMAPP => PPi + H+ + Geranyldiphosphate  (cytosol)
   Genes: CCE_RS04170
   KEGG R01658

4. Geranyl-diphosphate:isopentenyl-diphosphate geranyltrans-transferase (rxn01466_c0), EC 2.5.1.10
   Isopentenyldiphosphate + Geranyldiphosphate => PPi + H+ + Farnesyldiphosphate  (cytosol)
   Genes: CCE_RS11660 or CCE_RS04170
   KEGG R02003

5. trans,trans-Farnesyl-diphosphate:isopentenyl-diphosphate farnesyltranstransferase (rxn01486_c0), EC 2.5.1.29
   Isopentenyldiphosphate + Farnesyldiphosphate => PPi + H+ + Geranylgeranyl diphosphate  (cytosol)
   Genes: CCE_RS11660
   KEGG R02061

6. Undecaprenyl diphosphate synthase (rxn09345_c0), EC 2.5.1.31
   8 Isopentenyldiphosphate + Farnesyldiphosphate <=> 8 PPi + 8 H+ + Bactoprenyl diphosphate  (cytosol)
   Genes: CCE_RS06365 and CCE_RS10895

7. 1-Deoxy-D-xylulose-5-phosphate isomeroreductase (rxn03958_c0), EC 1.1.1.267
   NADP + 2-C-methyl-D-erythritol4-phosphate <=> NADPH + H+ + 1-deoxy-D-xylulose5-phosphate  (cytosol)
   Genes: CCE_RS10075
   KEGG R05688

8. 1-hydroxy-2-methyl-2-(E)-butenyl 4-diphosphate reductase (dmpp) (rxn08352_c0), EC 1.17.1.2
   NADH + H+ + 1-Hydroxy-2-methyl-2-butenyl 4-diphosphate => H2O + NAD + DMAPP  (cytosol)
   Genes: CCE_RS05265
   KEGG R08210

9. isopentenyl-diphosphate:NAD+ oxidoreductase (rxn08756_c0), EC 1.17.1.2
   NADH + H+ + 1-Hydroxy-2-methyl-2-butenyl 4-diphosphate => H2O + NAD + Isopentenyldiphosphate  (cytosol)
   Genes: CCE_RS05265
   KEGG R08209

10. CTP: 2-C-Methyl-D-erythritol 4-phosphate cytidylyltransferase (rxn03907_c0), EC 2.7.7.60
   CTP + 2-C-methyl-D-erythritol4-phosphate <=> PPi + 4--cytidine5-diphospho-2-C-methyl-D-erythritol  (cytosol)
   Genes: CCE_RS04580
   KEGG R05633

11. ATP:4-(Cytidine 5'-diphospho)-2-C-methyl-D-erythritol 2-phosphotransferase (rxn03908_c0), EC 2.7.1.148
   ATP + 4--cytidine5-diphospho-2-C-methyl-D-erythritol <=> ADP + H+ + 2-phospho-4--cytidine5-diphospho-2-C-methyl-D-erythritol  (cytosol)
   Genes: CCE_RS06215
   KEGG R05634

12. 2-Phospho-4-(cytidine 5'-diphospho)-2-C-methyl-D-erythritol CMP-lyase (cyclizing) (rxn03910_c0), EC 4.6.1.12
   2-phospho-4--cytidine5-diphospho-2-C-methyl-D-erythritol <=> CMP + 2-C-methyl-D-erythritol2-4-cyclodiphosphate  (cytosol)
   Genes: CCE_RS02285
   KEGG R05637

13. isopentenyl-diphosphate:NAD(P)+ oxidoreductase (rxn04113_c0), EC 1.17.1.2
   NADPH + H+ + 1-Hydroxy-2-methyl-2-butenyl 4-diphosphate => H2O + NADP + Isopentenyldiphosphate  (cytosol)
   Genes: CCE_RS05265
   KEGG R05884